# Chromatin organisation > DNA methylation > RNA-directed DNA methylation (RdDM) pathway > non-canonical RdDM pathway

Organism: Eucalyptus grandis
Source: MapMan bin assignment (PLAZA 5.0)

Chromatin organisation > DNA methylation > RNA-directed DNA methylation (RdDM) pathway > non-canonical RdDM pathway > protein factor (NERD) (2):
LOC104422741, LOC104453378

Chromatin organisation > DNA methylation > RNA-directed DNA methylation (RdDM) pathway > non-canonical RdDM pathway > siRNA-binding factor (AGO2) (4):
- LOC104442832 (protein argonaute 2)
- LOC104442472 (protein argonaute 2)
- LOC104440664 (protein argonaute 2)
- Eucgr.D00109

Identifier: 12.5.1.15
Parent bin: Chromatin organisation > DNA methylation > RNA-directed DNA methylation (RdDM) pathway
Child terms with annotated genes: Chromatin organisation > DNA methylation > RNA-directed DNA methylation (RdDM) pathway > non-canonical RdDM pathway > protein factor (NERD) (2); Chromatin organisation > DNA methylation > RNA-directed DNA methylation (RdDM) pathway > non-canonical RdDM pathway > siRNA-binding factor (AGO2) (4)
